# Amino sugar and nucleotide sugar metabolism - Sphingosinithalassobacter sp. LHW66-3
KEGG pathway splw00520
Organism: Sphingosinithalassobacter sp. LHW66-3 (Prokaryotes > Bacteria > Alphaproteobacteria > Sphingosinithalassobacter)
The steps and any description are KEGG's general ones. This genome's genes are matched to them by orthology.
Only part of this genome's gene assignments is listed here.
Class: Metabolism > Glycan biosynthesis and metabolism

## Reactions
  alpha-D-Glucosamine 1-phosphate => N-Acetyl-alpha-D-glucosamine 1-phosphate. Acetyl-CoA + alpha-D-Glucosamine 1-phosphate <=> CoA + N-Acetyl-alpha-D-glucosamine 1-phosphate (R05332, EC 2.3.1.157). Catalysed by bifunctional UDP-N-acetylglucosamine pyrophosphorylase / glucosamine-1-phosphate N-acetyltransferase: glmU (ACQ450_15565).
  N-Acetyl-alpha-D-glucosamine 1-phosphate => UDP-N-acetyl-alpha-D-glucosamine. UTP + N-Acetyl-alpha-D-glucosamine 1-phosphate <=> Diphosphate + UDP-N-acetyl-alpha-D-glucosamine (R00416, EC 2.7.7.23). Catalysed by bifunctional UDP-N-acetylglucosamine pyrophosphorylase / glucosamine-1-phosphate N-acetyltransferase: glmU.
  UDP-N-acetyl-alpha-D-glucosamine => UDP-N-acetyl-3-(1-carboxyvinyl)-D-glucosamine. Phosphoenolpyruvate + UDP-N-acetyl-alpha-D-glucosamine <=> UDP-N-acetyl-3-(1-carboxyvinyl)-D-glucosamine + Orthophosphate (R00660, EC 2.5.1.7). Catalysed by UDP-N-acetylglucosamine 1-carboxyvinyltransferase: murA (ACQ450_08690).
  UDP-glucose <=> UDP-alpha-D-galactose (R00291, EC 5.1.3.2). Catalysed by UDP-glucose 4-epimerase: galE (ACQ450_12755).
